One subsystem of AGORA2 Bacillus velezensis L H15, a genome-scale metabolic model of Bacillus velezensis L H15, version 2.01: 144 reactions and 27 genes (part 1 of 2).

- 2-methylpropionyl-ACP,isobutyryl-ACP + H+ + Malonyl-[acyl-carrier protein] → 4-methyl-3-oxo-pentanoyl-ACP + acyl carrier protein + CO2 in the cytosol. 2-methylpropionyl-ACPmalonyl-[acyl-carrier-protein] C-acyltransferase (decarboxylating) (EC 2.3.1.41), encoded by (Bacillus_velezensis_L_H15__.RAST.CDS.977 or Bacillus_velezensis_L_H15__.RAST.CDS.1078) and (Bacillus_velezensis_L_H15__.RAST.CDS.1079 or Bacillus_velezensis_L_H15__.RAST.CDS.541).
- 4-methyl-3-oxo-pentanoyl-ACP + H+ + NADPH ⇌ 4-methyl-3-hydroxy-pentanoyl-ACP + NADP+ in the cytosol. 4-methyl-3-oxo-pentanoyl-ACPNADP+ oxidoreductase (EC 1.1.1.100), encoded by Bacillus_velezensis_L_H15__.RAST.CDS.1940 or Bacillus_velezensis_L_H15__.RAST.CDS.3020 or Bacillus_velezensis_L_H15__.RAST.CDS.3603 or Bacillus_velezensis_L_H15__.RAST.CDS.2298 or Bacillus_velezensis_L_H15__.RAST.CDS.3607 or Bacillus_velezensis_L_H15__.RAST.CDS.2755 or Bacillus_velezensis_L_H15__.RAST.CDS.1576.
- 3-methylbutanoyl-ACP,isovaleryl-ACP + H+ + Malonyl-[acyl-carrier protein] → 5-methyl-3-oxo-hexanoyl-ACP + acyl carrier protein + CO2 in the cytosol. 3-methylbutanoyl-ACPmalonyl-[acyl-carrier-protein] C-acyltransferase (decarboxylating) (EC 2.3.1.41), encoded by (Bacillus_velezensis_L_H15__.RAST.CDS.1079 or Bacillus_velezensis_L_H15__.RAST.CDS.541) and (Bacillus_velezensis_L_H15__.RAST.CDS.977 or Bacillus_velezensis_L_H15__.RAST.CDS.1078).
- 5-methyl-3-oxo-hexanoyl-ACP + H+ + NADPH ⇌ 5-methyl-3-hydroxy-hexanoyl-ACP + NADP+ in the cytosol. 5-methyl-3-oxo-hexanoyl-ACPNADP+ oxidoreductase (EC 1.1.1.100), encoded by Bacillus_velezensis_L_H15__.RAST.CDS.3020 or Bacillus_velezensis_L_H15__.RAST.CDS.1940 or Bacillus_velezensis_L_H15__.RAST.CDS.1576 or Bacillus_velezensis_L_H15__.RAST.CDS.2755 or Bacillus_velezensis_L_H15__.RAST.CDS.3607 or Bacillus_velezensis_L_H15__.RAST.CDS.2298 or Bacillus_velezensis_L_H15__.RAST.CDS.3603.
- 5-methyl-3-hydroxy-hexanoyl-ACP → 5-methyl-trans-hex-2-enoyl-ACP + H2O in the cytosol. 5-methyl-3-hydroxy-hexanoyl-ACP hydro-lyase (EC 4.2.1.59), no gene assigned.
- 5-methyl-trans-hex-2-enoyl-ACP + H+ + NADPH → 5-methyl-hexanoyl-ACP + NADP+ in the cytosol. 5mthex2eACP[c][e]:nad[c]P+ oxidoreductase (A-specific) (EC 1.3.1.10), encoded by Bacillus_velezensis_L_H15__.RAST.CDS.810.
- 5-methyl-hexanoyl-ACP + H+ + Malonyl-[acyl-carrier protein] → 7-methyl-3-oxo-octanoyl-ACP + acyl carrier protein + CO2 in the cytosol. 5-methyl-hexanoyl-ACPmalonyl-[acyl-carrier-protein] C-acyltransferase (decarboxylating) (EC 2.3.1.41), encoded by (Bacillus_velezensis_L_H15__.RAST.CDS.1079 or Bacillus_velezensis_L_H15__.RAST.CDS.541) and (Bacillus_velezensis_L_H15__.RAST.CDS.977 or Bacillus_velezensis_L_H15__.RAST.CDS.1078).
- 7-methyl-3-oxo-octanoyl-ACP + H+ + NADPH ⇌ 7-methyl-3-hydroxy-octanoyl-ACP + NADP+ in the cytosol. 7-methyl-3-oxo-octanoyl-ACPNADP+ oxidoreductase (EC 1.1.1.100), encoded by Bacillus_velezensis_L_H15__.RAST.CDS.3020 or Bacillus_velezensis_L_H15__.RAST.CDS.1940 or Bacillus_velezensis_L_H15__.RAST.CDS.2755 or Bacillus_velezensis_L_H15__.RAST.CDS.1576 or Bacillus_velezensis_L_H15__.RAST.CDS.3603 or Bacillus_velezensis_L_H15__.RAST.CDS.2298 or Bacillus_velezensis_L_H15__.RAST.CDS.3607.
- 7-methyl-3-hydroxy-octanoyl-ACP → 7-methyl-trans-oct-2-enoyl-ACP + H2O in the cytosol. 7-methyl-3-hydroxy-octanoyl-ACP hydro-lyase (EC 4.2.1.59), no gene assigned.
- 7-methyl-trans-oct-2-enoyl-ACP + H+ + NADPH → 7-methyl-octanoyl-ACP + NADP+ in the cytosol. 7mtoct2eACP[c][e]:nad[c]P+ oxidoreductase (A-specific) (EC 1.3.1.10), encoded by Bacillus_velezensis_L_H15__.RAST.CDS.810.
- 7-methyl-octanoyl-ACP + H+ + Malonyl-[acyl-carrier protein] → 9-methyl-3-oxo-decanoyl-ACP + acyl carrier protein + CO2 in the cytosol. 7-methyl-octanoyl-ACPmalonyl-[acyl-carrier-protein] C-acyltransferase (decarboxylating) (EC 2.3.1.41), encoded by (Bacillus_velezensis_L_H15__.RAST.CDS.1079 or Bacillus_velezensis_L_H15__.RAST.CDS.541) and (Bacillus_velezensis_L_H15__.RAST.CDS.977 or Bacillus_velezensis_L_H15__.RAST.CDS.1078).
- 9-methyl-3-oxo-decanoyl-ACP + H+ + NADPH ⇌ 9-methyl-3-hydroxy-decanoyl-ACP + NADP+ in the cytosol. 9-methyl-3-oxo-decanoyl-ACPNADP+ oxidoreductase (EC 1.1.1.100), encoded by Bacillus_velezensis_L_H15__.RAST.CDS.2755 or Bacillus_velezensis_L_H15__.RAST.CDS.1576 or Bacillus_velezensis_L_H15__.RAST.CDS.3603 or Bacillus_velezensis_L_H15__.RAST.CDS.3607 or Bacillus_velezensis_L_H15__.RAST.CDS.2298 or Bacillus_velezensis_L_H15__.RAST.CDS.3020 or Bacillus_velezensis_L_H15__.RAST.CDS.1940.
- 9-methyl-3-hydroxy-decanoyl-ACP → 9-methyl-trans-dec-2-enoyl-ACP + H2O in the cytosol. 9-methyl-3-hydroxy-decanoyl-ACP hydro-lyase (EC 4.2.1.59), no gene assigned.
- 9-methyl-trans-dec-2-enoyl-ACP + H+ + NADPH → 9-methyl-decanoyl-ACP + NADP+ in the cytosol. 9mtdec2eACP[c][e]:nad[c]P+ oxidoreductase (A-specific (EC 1.3.1.10), encoded by Bacillus_velezensis_L_H15__.RAST.CDS.810.
- 9-methyl-decanoyl-ACP + H+ + Malonyl-[acyl-carrier protein] → 11-methyl-3-oxo-dodecanoyl-ACP + acyl carrier protein + CO2 in the cytosol. 9-methyl-decanoyl-ACPmalonyl-[acyl-carrier-protein] C-acyltransferase (decarboxylating) (EC 2.3.1.41), encoded by (Bacillus_velezensis_L_H15__.RAST.CDS.1079 or Bacillus_velezensis_L_H15__.RAST.CDS.541) and (Bacillus_velezensis_L_H15__.RAST.CDS.1078 or Bacillus_velezensis_L_H15__.RAST.CDS.977).
- 11-methyl-3-oxo-dodecanoyl-ACP + H+ + NADPH ⇌ 11-methyl-3-hydroxy-dodecanoyl-ACP + NADP+ in the cytosol. 11-methyl-3-oxo-dodecanoyl-ACPNADP+ oxidoreductase (EC 1.1.1.100), encoded by Bacillus_velezensis_L_H15__.RAST.CDS.1940 or Bacillus_velezensis_L_H15__.RAST.CDS.3020 or Bacillus_velezensis_L_H15__.RAST.CDS.3607 or Bacillus_velezensis_L_H15__.RAST.CDS.2298 or Bacillus_velezensis_L_H15__.RAST.CDS.3603 or Bacillus_velezensis_L_H15__.RAST.CDS.1576 or Bacillus_velezensis_L_H15__.RAST.CDS.2755.
- 11-methyl-3-hydroxy-dodecanoyl-ACP → 11-methyl-trans-dodec-2-enoyl-ACP + H2O in the cytosol. 11-methyl-3-hydroxy-dodecanoyl-ACP hydro-lyase (EC 4.2.1.59), no gene assigned.
- 11-methyl-trans-dodec-2-enoyl-ACP + H+ + NADPH → 11-methyl-dodecanoyl-ACP + NADP+ in the cytosol. 11mtddec2eACP[c][e]:nad[c]P+ oxidoreductase (A-specific) (EC 1.3.1.10), encoded by Bacillus_velezensis_L_H15__.RAST.CDS.810.
- 11-methyl-dodecanoyl-ACP + H+ + Malonyl-[acyl-carrier protein] → 13-methyl-3-oxo-tetra-decanoyl-ACP + acyl carrier protein + CO2 in the cytosol. 11-methyl-dodecanoyl-ACPmalonyl-[acyl-carrier-protein] C-acyltransferase (decarboxylating) (EC 2.3.1.41), encoded by (Bacillus_velezensis_L_H15__.RAST.CDS.1079 or Bacillus_velezensis_L_H15__.RAST.CDS.541) and (Bacillus_velezensis_L_H15__.RAST.CDS.1078 or Bacillus_velezensis_L_H15__.RAST.CDS.977).
- 13-methyl-3-oxo-tetra-decanoyl-ACP + H+ + NADPH ⇌ 13-methyl-3-hydroxy-tetra-decanoyl-ACP + NADP+ in the cytosol. 13-methyl-3-oxo-tetra-decanoyl-ACPNADP+ oxidoreductase (EC 1.1.1.100), encoded by Bacillus_velezensis_L_H15__.RAST.CDS.3020 or Bacillus_velezensis_L_H15__.RAST.CDS.1940 or Bacillus_velezensis_L_H15__.RAST.CDS.2755 or Bacillus_velezensis_L_H15__.RAST.CDS.1576 or Bacillus_velezensis_L_H15__.RAST.CDS.3603 or Bacillus_velezensis_L_H15__.RAST.CDS.2298 or Bacillus_velezensis_L_H15__.RAST.CDS.3607.
- 13-methyl-3-hydroxy-tetra-decanoyl-ACP → 13-methyl-trans-tetra-dec-2-enoyl-ACP + H2O in the cytosol. 13-methyl-3-hydroxy-tetra-decanoyl-ACP hydro-lyase (EC 4.2.1.59), no gene assigned.
- 13-methyl-trans-tetra-dec-2-enoyl-ACP + H+ + NADPH → 13-methyl-tetra-decanoyl-ACP + NADP+ in the cytosol. 13mtmrs2eACP[c][e]:nad[c]P+ oxidoreductase (A-specific) (EC 1.3.1.10), encoded by Bacillus_velezensis_L_H15__.RAST.CDS.810.
- 13-methyl-tetra-decanoyl-ACP + H+ + Malonyl-[acyl-carrier protein] → 15-methyl-3-oxo-hexa-decanoyl-ACP + acyl carrier protein + CO2 in the cytosol. 13-methyl-tetra-decanoyl-ACPmalonyl-[acyl-carrier-protein] C-acyltransferase (decarboxylating) (EC 2.3.1.41), encoded by (Bacillus_velezensis_L_H15__.RAST.CDS.1078 or Bacillus_velezensis_L_H15__.RAST.CDS.977) and (Bacillus_velezensis_L_H15__.RAST.CDS.1079 or Bacillus_velezensis_L_H15__.RAST.CDS.541).
- 15-methyl-3-oxo-hexa-decanoyl-ACP + H+ + NADPH ⇌ 15-methyl-3-hydroxy-hexa-decanoyl-ACP + NADP+ in the cytosol. 15-methyl-3-oxo-hexa-decanoyl-ACPNADP+ oxidoreductase (EC 1.1.1.100), encoded by Bacillus_velezensis_L_H15__.RAST.CDS.3020 or Bacillus_velezensis_L_H15__.RAST.CDS.1940 or Bacillus_velezensis_L_H15__.RAST.CDS.1576 or Bacillus_velezensis_L_H15__.RAST.CDS.2755 or Bacillus_velezensis_L_H15__.RAST.CDS.2298 or Bacillus_velezensis_L_H15__.RAST.CDS.3607 or Bacillus_velezensis_L_H15__.RAST.CDS.3603.
- 15-methyl-3-hydroxy-hexa-decanoyl-ACP → 15-methyl-trans-hexa-dec-2-enoyl-ACP + H2O in the cytosol. 15-methyl-3-hydroxy-hexa-decanoyl-ACP hydro-lyase (EC 4.2.1.59), no gene assigned.
- 15-methyl-trans-hexa-dec-2-enoyl-ACP + H+ + NADPH → 15-methyl-hexa-decanoyl-ACP + NADP+ in the cytosol. 15mtpalm2eACP[c][e]:nad[c]P+ oxidoreductase (A-specific) (EC 1.3.1.10), encoded by Bacillus_velezensis_L_H15__.RAST.CDS.810.
- 15-methyl-trans-hexa-dec-2-enoyl-ACP + H+ + NADH → 15-methyl-hexa-decanoyl-ACP + NAD+ in the cytosol. 15-methyl-trans-hexa-dec-2-enoyl-ACPNAD+ oxidoreductase (A-specific) (EC 1.3.1.9), encoded by Bacillus_velezensis_L_H15__.RAST.CDS.1121.
- 13-methyl-trans-tetra-dec-2-enoyl-ACP + H+ + NADH → 13-methyl-tetra-decanoyl-ACP + NAD+ in the cytosol. 13-methyl-trans-tetra-dec-2-enoyl-ACPNAD+ oxidoreductase (A-specific) (EC 1.3.1.9), encoded by Bacillus_velezensis_L_H15__.RAST.CDS.1121.
- 11-methyl-trans-dodec-2-enoyl-ACP + H+ + NADH → 11-methyl-dodecanoyl-ACP + NAD+ in the cytosol. 11-methyl-trans-dodec-2-enoyl-ACPNAD+ oxidoreductase (A-specific) (EC 1.3.1.9), encoded by Bacillus_velezensis_L_H15__.RAST.CDS.1121.
- 9-methyl-trans-dec-2-enoyl-ACP + H+ + NADH → 9-methyl-decanoyl-ACP + NAD+ in the cytosol. 9-methyl-trans-dec-2-enoyl-ACPNAD+ oxidoreductase (A-specific) (EC 1.3.1.9), encoded by Bacillus_velezensis_L_H15__.RAST.CDS.1121.
- 7-methyl-trans-oct-2-enoyl-ACP + H+ + NADH → 7-methyl-octanoyl-ACP + NAD+ in the cytosol. 7-methyl-trans-oct-2-enoyl-ACPNAD+ oxidoreductase (A-specific) (EC 1.3.1.9), encoded by Bacillus_velezensis_L_H15__.RAST.CDS.1121.
- 5-methyl-trans-hex-2-enoyl-ACP + H+ + NADH → 5-methyl-hexanoyl-ACP + NAD+ in the cytosol. 5-methyl-trans-hex-2-enoyl-ACPNAD+ oxidoreductase (A-specific) (EC 1.3.1.9), encoded by Bacillus_velezensis_L_H15__.RAST.CDS.1121.
- 2-methylbutanoyl-ACP,2-methylbutyryl-ACP + H+ + Malonyl-[acyl-carrier protein] → 4-methyl-3-oxo-hexanoyl-ACP + acyl carrier protein + CO2 in the cytosol. 4-methyl-3-oxo-hexanoyl-ACPmalonyl-[acyl-carrier-protein] C-acyltransferase (decarboxylating) (EC 2.3.1.41), encoded by (Bacillus_velezensis_L_H15__.RAST.CDS.977 or Bacillus_velezensis_L_H15__.RAST.CDS.1078) and (Bacillus_velezensis_L_H15__.RAST.CDS.1079 or Bacillus_velezensis_L_H15__.RAST.CDS.541).
- 4-methyl-3-oxo-hexanoyl-ACP + H+ + NADPH ⇌ 4-methyl-3-hydroxy-hexanoyl-ACP + NADP+ in the cytosol. 4-methyl-3-oxo-hexanoyl-ACPNADP+ oxidoreductase (EC 1.1.1.100), encoded by Bacillus_velezensis_L_H15__.RAST.CDS.3020 or Bacillus_velezensis_L_H15__.RAST.CDS.1940 or Bacillus_velezensis_L_H15__.RAST.CDS.2755 or Bacillus_velezensis_L_H15__.RAST.CDS.1576 or Bacillus_velezensis_L_H15__.RAST.CDS.3603 or Bacillus_velezensis_L_H15__.RAST.CDS.2298 or Bacillus_velezensis_L_H15__.RAST.CDS.3607.
- 4-methyl-3-hydroxy-hexanoyl-ACP → 4-methyl-trans-hex-2-enoyl-ACP + H2O in the cytosol. 4-methyl-3-hydroxy-hexanoyl-ACP hydro-lyase (EC 4.2.1.59), no gene assigned.
- 4-methyl-trans-hex-2-enoyl-ACP + H+ + NADPH → 4-methyl-hexanoyl-ACP + NADP+ in the cytosol. 4mthex2eACP[c][e]:nad[c]P+ oxidoreductase (A-specific) (EC 1.3.1.10), encoded by Bacillus_velezensis_L_H15__.RAST.CDS.810.
- 4-methyl-hexanoyl-ACP + H+ + Malonyl-[acyl-carrier protein] → 6-methyl-3-oxo-octanoyl-ACP + acyl carrier protein + CO2 in the cytosol. 4-methyl-hexanoyl-ACPmalonyl-[acyl-carrier-protein] C-acyltransferase (decarboxylating) (EC 2.3.1.41), encoded by (Bacillus_velezensis_L_H15__.RAST.CDS.1079 or Bacillus_velezensis_L_H15__.RAST.CDS.541) and (Bacillus_velezensis_L_H15__.RAST.CDS.977 or Bacillus_velezensis_L_H15__.RAST.CDS.1078).
- 6-methyl-3-oxo-octanoyl-ACP + H+ + NADPH ⇌ 6-methyl-3-hydroxy-octanoyl-ACP + NADP+ in the cytosol. 6-methyl-3-oxo-octanoyl-ACPNADP+ oxidoreductase (EC 1.1.1.100), encoded by Bacillus_velezensis_L_H15__.RAST.CDS.2755 or Bacillus_velezensis_L_H15__.RAST.CDS.1576 or Bacillus_velezensis_L_H15__.RAST.CDS.3603 or Bacillus_velezensis_L_H15__.RAST.CDS.2298 or Bacillus_velezensis_L_H15__.RAST.CDS.3607 or Bacillus_velezensis_L_H15__.RAST.CDS.3020 or Bacillus_velezensis_L_H15__.RAST.CDS.1940.
- 6-methyl-3-hydroxy-octanoyl-ACP → 6-methyl-trans-oct-2-enoyl-ACP + H2O in the cytosol. 6-methyl-3-hydroxy-octanoyl-ACP hydro-lyase (EC 4.2.1.59), no gene assigned.
- 6-methyl-trans-oct-2-enoyl-ACP + H+ + NADPH → 6-methyl-octanoyl-ACP + NADP+ in the cytosol. 6mtoct2eACP[c][e]:nad[c]P+ oxidoreductase (A-specific) (EC 1.3.1.10), encoded by Bacillus_velezensis_L_H15__.RAST.CDS.810.
- 6-methyl-octanoyl-ACP + H+ + Malonyl-[acyl-carrier protein] → 8-methyl-3-oxo-decanoyl-ACP + acyl carrier protein + CO2 in the cytosol. 6-methyl-octanoyl-ACPmalonyl-[acyl-carrier-protein] C-acyltransferase (decarboxylating) (EC 2.3.1.41), encoded by (Bacillus_velezensis_L_H15__.RAST.CDS.1078 or Bacillus_velezensis_L_H15__.RAST.CDS.977) and (Bacillus_velezensis_L_H15__.RAST.CDS.541 or Bacillus_velezensis_L_H15__.RAST.CDS.1079).
- 8-methyl-3-oxo-decanoyl-ACP + H+ + NADPH ⇌ 8-methyl-3-hydroxy-decanoyl-ACP + NADP+ in the cytosol. 8-methyl-3-oxo-decanoyl-ACPNADP+ oxidoreductase (EC 1.1.1.100), encoded by Bacillus_velezensis_L_H15__.RAST.CDS.1940 or Bacillus_velezensis_L_H15__.RAST.CDS.3020 or Bacillus_velezensis_L_H15__.RAST.CDS.2298 or Bacillus_velezensis_L_H15__.RAST.CDS.3607 or Bacillus_velezensis_L_H15__.RAST.CDS.3603 or Bacillus_velezensis_L_H15__.RAST.CDS.1576 or Bacillus_velezensis_L_H15__.RAST.CDS.2755.
- 8-methyl-3-hydroxy-decanoyl-ACP → 8-methyl-trans-dec-2-enoyl-ACP + H2O in the cytosol. 8-methyl-3-hydroxy-decanoyl-ACP hydro-lyase (EC 4.2.1.59), no gene assigned.
- 8-methyl-trans-dec-2-enoyl-ACP + H+ + NADPH → 8-methyl-decanoyl-ACP + NADP+ in the cytosol. 8mtdec2eACP[c][e]:nad[c]P+ oxidoreductase (A-specific) (EC 1.3.1.10), encoded by Bacillus_velezensis_L_H15__.RAST.CDS.810.
- 8-methyl-decanoyl-ACP + H+ + Malonyl-[acyl-carrier protein] → 10-methyl-3-oxo-dodecanoyl-ACP + acyl carrier protein + CO2 in the cytosol. 8-methyl-decanoyl-ACPmalonyl-[acyl-carrier-protein] C-acyltransferase (decarboxylating) (EC 2.3.1.41), encoded by (Bacillus_velezensis_L_H15__.RAST.CDS.977 or Bacillus_velezensis_L_H15__.RAST.CDS.1078) and (Bacillus_velezensis_L_H15__.RAST.CDS.541 or Bacillus_velezensis_L_H15__.RAST.CDS.1079).
- 10-methyl-3-oxo-dodecanoyl-ACP + H+ + NADPH ⇌ 10-methyl-3-hydroxy-dodecanoyl-ACP + NADP+ in the cytosol. 10-methyl-3-oxo-dodecanoyl-ACPNADP+ oxidoreductase (EC 1.1.1.100), encoded by Bacillus_velezensis_L_H15__.RAST.CDS.3020 or Bacillus_velezensis_L_H15__.RAST.CDS.1940 or Bacillus_velezensis_L_H15__.RAST.CDS.1576 or Bacillus_velezensis_L_H15__.RAST.CDS.2755 or Bacillus_velezensis_L_H15__.RAST.CDS.2298 or Bacillus_velezensis_L_H15__.RAST.CDS.3607 or Bacillus_velezensis_L_H15__.RAST.CDS.3603.
- 10-methyl-3-hydroxy-dodecanoyl-ACP → 10-methyl-trans-dodec-2-enoyl-ACP + H2O in the cytosol. 10-methyl-3-hydroxy-dodecanoyl-ACP hydro-lyase (EC 4.2.1.59), no gene assigned.
- 10-methyl-trans-dodec-2-enoyl-ACP + H+ + NADPH → 10-methyl-dodecanoyl-ACP + NADP+ in the cytosol. 10mtddec2eACP[c][e]:nad[c]P+ oxidoreductase (A-specific) (EC 1.3.1.10), encoded by Bacillus_velezensis_L_H15__.RAST.CDS.810.
- 10-methyl-dodecanoyl-ACP + H+ + Malonyl-[acyl-carrier protein] → 12-methyl-3-oxo-tetra-decanoyl-ACP + acyl carrier protein + CO2 in the cytosol. 10-methyl-dodecanoyl-ACPmalonyl-[acyl-carrier-protein] C-acyltransferase (decarboxylating) (EC 2.3.1.41), encoded by (Bacillus_velezensis_L_H15__.RAST.CDS.1078 or Bacillus_velezensis_L_H15__.RAST.CDS.977) and (Bacillus_velezensis_L_H15__.RAST.CDS.1079 or Bacillus_velezensis_L_H15__.RAST.CDS.541).
- 12-methyl-3-oxo-tetra-decanoyl-ACP + H+ + NADPH ⇌ 12-methyl-3-hydroxy-tetra-decanoyl-ACP + NADP+ in the cytosol. 12-methyl-3-oxo-tetra-decanoyl-ACPNADP+ oxidoreductase (EC 1.1.1.100), encoded by Bacillus_velezensis_L_H15__.RAST.CDS.3603 or Bacillus_velezensis_L_H15__.RAST.CDS.2298 or Bacillus_velezensis_L_H15__.RAST.CDS.3607 or Bacillus_velezensis_L_H15__.RAST.CDS.2755 or Bacillus_velezensis_L_H15__.RAST.CDS.1576 or Bacillus_velezensis_L_H15__.RAST.CDS.1940 or Bacillus_velezensis_L_H15__.RAST.CDS.3020.
- 12-methyl-3-hydroxy-tetra-decanoyl-ACP → 12-methyl-trans-tetra-dec-2-enoyl-ACP + H2O in the cytosol. 12-methyl-3-hydroxy-tetra-decanoyl-ACP hydro-lyase (EC 4.2.1.59), no gene assigned.
- 12-methyl-trans-tetra-dec-2-enoyl-ACP + H+ + NADPH → 12-methyl-tetra-decanoyl-ACP + NADP+ in the cytosol. 12mtmrs2eACP[c][e]:nad[c]P+ oxidoreductase (A-specific) (EC 1.3.1.10), encoded by Bacillus_velezensis_L_H15__.RAST.CDS.810.
- 12-methyl-tetra-decanoyl-ACP + H+ + Malonyl-[acyl-carrier protein] → 14-methyl-3-oxo-hexa-decanoyl-ACP + acyl carrier protein + CO2 in the cytosol. 12-methyl-tetra-decanoyl-ACPmalonyl-[acyl-carrier-protein] C-acyltransferase (decarboxylating) (EC 2.3.1.41), encoded by (Bacillus_velezensis_L_H15__.RAST.CDS.1079 or Bacillus_velezensis_L_H15__.RAST.CDS.541) and (Bacillus_velezensis_L_H15__.RAST.CDS.1078 or Bacillus_velezensis_L_H15__.RAST.CDS.977).
- 14-methyl-3-oxo-hexa-decanoyl-ACP + H+ + NADPH ⇌ 14-methyl-3-hydroxy-hexa-decanoyl-ACP + NADP+ in the cytosol. 14-methyl-3-oxo-hexa-decanoyl-ACPNADP+ oxidoreductase (EC 1.1.1.100), encoded by Bacillus_velezensis_L_H15__.RAST.CDS.3020 or Bacillus_velezensis_L_H15__.RAST.CDS.1940 or Bacillus_velezensis_L_H15__.RAST.CDS.1576 or Bacillus_velezensis_L_H15__.RAST.CDS.2755 or Bacillus_velezensis_L_H15__.RAST.CDS.2298 or Bacillus_velezensis_L_H15__.RAST.CDS.3607 or Bacillus_velezensis_L_H15__.RAST.CDS.3603.
- 14-methyl-3-hydroxy-hexa-decanoyl-ACP → 14-methyl-trans-hexa-dec-2-enoyl-ACP + H2O in the cytosol. 14-methyl-3-hydroxy-hexa-decanoyl-ACP hydro-lyase (EC 4.2.1.59), no gene assigned.
- 14-methyl-trans-hexa-dec-2-enoyl-ACP + H+ + NADPH → 14-methyl-hexa-decanoyl-ACP + NADP+ in the cytosol. 14mtpalm2eACP[c][e]:nad[c]P+ oxidoreductase (A-specific) (EC 1.3.1.10), encoded by Bacillus_velezensis_L_H15__.RAST.CDS.810.
- 14-methyl-trans-hexa-dec-2-enoyl-ACP + H+ + NADH → 14-methyl-hexa-decanoyl-ACP + NAD+ in the cytosol. 14-methyl-trans-hexa-dec-2-enoyl-ACPNAD+ oxidoreductase (A-specific) (EC 1.3.1.9), encoded by Bacillus_velezensis_L_H15__.RAST.CDS.1121.
- 12-methyl-trans-tetra-dec-2-enoyl-ACP + H+ + NADH → 12-methyl-tetra-decanoyl-ACP + NAD+ in the cytosol. 12-methyl-trans-tetra-dec-2-enoyl-ACPNAD+ oxidoreductase (A-specific) (EC 1.3.1.9), encoded by Bacillus_velezensis_L_H15__.RAST.CDS.1121.
- 10-methyl-trans-dodec-2-enoyl-ACP + H+ + NADH → 10-methyl-dodecanoyl-ACP + NAD+ in the cytosol. 10-methyl-trans-dodec-2-enoyl-ACPNAD+ oxidoreductase (A-specific) (EC 1.3.1.9), encoded by Bacillus_velezensis_L_H15__.RAST.CDS.1121.
- 8-methyl-trans-dec-2-enoyl-ACP + H+ + NADH → 8-methyl-decanoyl-ACP + NAD+ in the cytosol. 8-methyl-trans-dec-2-enoyl-ACPNAD+ oxidoreductase (A-specific) (EC 1.3.1.9), encoded by Bacillus_velezensis_L_H15__.RAST.CDS.1121.
- 6-methyl-trans-oct-2-enoyl-ACP + H+ + NADH → 6-methyl-octanoyl-ACP + NAD+ in the cytosol. 6-methyl-trans-oct-2-enoyl-ACPNAD+ oxidoreductase (A-specific) (EC 1.3.1.9), encoded by Bacillus_velezensis_L_H15__.RAST.CDS.1121.
- 4-methyl-trans-hex-2-enoyl-ACP + H+ + NADH → 4-methyl-hexanoyl-ACP + NAD+ in the cytosol. 4-methyl-trans-hex-2-enoyl-ACPNAD+ oxidoreductase (A-specific) (EC 1.3.1.9), encoded by Bacillus_velezensis_L_H15__.RAST.CDS.1121.
- H+ + NADH + trans-Dec-2-enoyl-[acyl-carrier protein] → Decanoyl-ACP (n-C10:0ACP) + NAD+ in the cytosol. enoyl-[acyl-carrier-protein] reductase (NADH) (n-C10:0) (EC 1.3.1.9), encoded by Bacillus_velezensis_L_H15__.RAST.CDS.1121.
- Decanoyl-ACP (n-C10:0ACP) + H+ + Malonyl-[acyl-carrier protein] → 3-Oxododecanoyl-[acyl-carrier protein] + acyl carrier protein + CO2 in the cytosol. 3-oxoacyl-[acyl-carrier-protein] synthase (n-C12:0) (EC 2.3.1.41), encoded by (Bacillus_velezensis_L_H15__.RAST.CDS.977 or Bacillus_velezensis_L_H15__.RAST.CDS.1078) and (Bacillus_velezensis_L_H15__.RAST.CDS.1079 or Bacillus_velezensis_L_H15__.RAST.CDS.541).
- 3-Oxododecanoyl-[acyl-carrier protein] + H+ + NADPH ⇌ (R)-3-Hydroxydodecanoyl-[acyl-carrier protein] + NADP+ in the cytosol. 3-oxoacyl-[acyl-carrier-protein] reductase (n-C12:0) (EC 1.1.1.100), encoded by Bacillus_velezensis_L_H15__.RAST.CDS.1940 or Bacillus_velezensis_L_H15__.RAST.CDS.3020 or Bacillus_velezensis_L_H15__.RAST.CDS.3607 or Bacillus_velezensis_L_H15__.RAST.CDS.2298 or Bacillus_velezensis_L_H15__.RAST.CDS.3603 or Bacillus_velezensis_L_H15__.RAST.CDS.1576 or Bacillus_velezensis_L_H15__.RAST.CDS.2755.
- H+ + NADPH + trans-Dec-2-enoyl-[acyl-carrier protein] → Decanoyl-ACP (n-C10:0ACP) + NADP+ in the cytosol. enoyl-[acyl-carrier-protein] reductase (NADPH) (n-C10:0) (EC 1.3.1.10), encoded by Bacillus_velezensis_L_H15__.RAST.CDS.810.
- 10-methyl-trans-undec-2-enoyl-ACP + H+ + NADPH → 10-methyl-undecanoyl-ACP + NADP+ in the cytosol. 10mtundec2eACP[c][e]:nad[c]P+ oxidoreductase (A-specific) (EC 1.3.1.10), encoded by Bacillus_velezensis_L_H15__.RAST.CDS.810.
- 10-methyl-undecanoyl-ACP + H+ + Malonyl-[acyl-carrier protein] → 12-methyl-3-oxo-tridecanoyl-ACP + acyl carrier protein + CO2 in the cytosol. 10-methyl-undecanoyl-ACPmalonyl-[acyl-carrier-protein] C-acyltransferase (decarboxylating) (EC 2.3.1.41), encoded by (Bacillus_velezensis_L_H15__.RAST.CDS.1079 or Bacillus_velezensis_L_H15__.RAST.CDS.541) and (Bacillus_velezensis_L_H15__.RAST.CDS.1078 or Bacillus_velezensis_L_H15__.RAST.CDS.977).
- 12-methyl-3-oxo-tridecanoyl-ACP + H+ + NADPH ⇌ 12-methyl-3-hydroxy-tridecanoyl-ACP + NADP+ in the cytosol. 12-methyl-3-oxo-tridecanoyl-ACPNADP+ oxidoreductase (EC 1.1.1.100), encoded by Bacillus_velezensis_L_H15__.RAST.CDS.3020 or Bacillus_velezensis_L_H15__.RAST.CDS.1940 or Bacillus_velezensis_L_H15__.RAST.CDS.1576 or Bacillus_velezensis_L_H15__.RAST.CDS.2755 or Bacillus_velezensis_L_H15__.RAST.CDS.3607 or Bacillus_velezensis_L_H15__.RAST.CDS.2298 or Bacillus_velezensis_L_H15__.RAST.CDS.3603.
- 10-methyl-trans-undec-2-enoyl-ACP + H+ + NADH → 10-methyl-undecanoyl-ACP + NAD+ in the cytosol. 10-methyl-trans-undec-2-enoyl-ACPNAD+ oxidoreductase (A-specific) (EC 1.3.1.9), encoded by Bacillus_velezensis_L_H15__.RAST.CDS.1121.
- H+ + NADH + trans-Dodec-2-enoyl-[acyl-carrier protein] → Dodecanoyl-ACP (n-C12:0ACP) + NAD+ in the cytosol. enoyl-[acyl-carrier-protein] reductase (NADH) (n-C12:0) (EC 1.3.1.9), encoded by Bacillus_velezensis_L_H15__.RAST.CDS.1121.
- Dodecanoyl-ACP (n-C12:0ACP) + H+ + Malonyl-[acyl-carrier protein] → 3-Oxotetradecanoyl-[acyl-carrier protein] + acyl carrier protein + CO2 in the cytosol. 3-oxoacyl-[acyl-carrier-protein] synthase (n-C14:0) (EC 2.3.1.41), encoded by (Bacillus_velezensis_L_H15__.RAST.CDS.1078 or Bacillus_velezensis_L_H15__.RAST.CDS.977) and (Bacillus_velezensis_L_H15__.RAST.CDS.1079 or Bacillus_velezensis_L_H15__.RAST.CDS.541).
- 3-Oxotetradecanoyl-[acyl-carrier protein] + H+ + NADPH ⇌ (R)-3-Hydroxytetradecanoyl-[acyl-carrier protein] + NADP+ in the cytosol. 3-oxoacyl-[acyl-carrier-protein] reductase (n-C14:0) (EC 1.1.1.100), encoded by Bacillus_velezensis_L_H15__.RAST.CDS.3020 or Bacillus_velezensis_L_H15__.RAST.CDS.1940 or Bacillus_velezensis_L_H15__.RAST.CDS.1576 or Bacillus_velezensis_L_H15__.RAST.CDS.2755 or Bacillus_velezensis_L_H15__.RAST.CDS.3607 or Bacillus_velezensis_L_H15__.RAST.CDS.2298 or Bacillus_velezensis_L_H15__.RAST.CDS.3603.
- H+ + NADPH + trans-Dodec-2-enoyl-[acyl-carrier protein] → Dodecanoyl-ACP (n-C12:0ACP) + NADP+ in the cytosol. enoyl-[acyl-carrier-protein] reductase (NADPH) (n-C12:0) (EC 1.3.1.10), encoded by Bacillus_velezensis_L_H15__.RAST.CDS.810.
- 12-methyl-trans-tridec-2-enoyl-ACP + H+ + NADPH → 12-methyl-tridecanoyl-ACP + NADP+ in the cytosol. 12mttritec2eACP[c][e]:nad[c]P+ oxidoreductase (A-specific) (EC 1.3.1.10), encoded by Bacillus_velezensis_L_H15__.RAST.CDS.810.
- 12-methyl-tridecanoyl-ACP + H+ + Malonyl-[acyl-carrier protein] → 14-methyl-3-oxo-pentadecanoyl-ACP + acyl carrier protein + CO2 in the cytosol. 12-methyl-tridecanoyl-ACPmalonyl-[acyl-carrier-protein] C-acyltransferase (decarboxylating) (EC 2.3.1.41), encoded by (Bacillus_velezensis_L_H15__.RAST.CDS.977 or Bacillus_velezensis_L_H15__.RAST.CDS.1078) and (Bacillus_velezensis_L_H15__.RAST.CDS.1079 or Bacillus_velezensis_L_H15__.RAST.CDS.541).
- 14-methyl-3-oxo-pentadecanoyl-ACP + H+ + NADPH ⇌ 14-methyl-3-hydroxy-pentadecanoyl-ACP + NADP+ in the cytosol. 14-methyl-3-oxo-pentadecanoyl-ACPNADP+ oxidoreductase (EC 1.1.1.100), encoded by Bacillus_velezensis_L_H15__.RAST.CDS.1940 or Bacillus_velezensis_L_H15__.RAST.CDS.3020 or Bacillus_velezensis_L_H15__.RAST.CDS.3603 or Bacillus_velezensis_L_H15__.RAST.CDS.2298 or Bacillus_velezensis_L_H15__.RAST.CDS.3607 or Bacillus_velezensis_L_H15__.RAST.CDS.2755 or Bacillus_velezensis_L_H15__.RAST.CDS.1576.

Subsystem: Fatty acid synthesis